EMBL GEMs Actinobacillus suis ATCC 33415: Valine, leucine, and isoleucine metabolism
Organism: Actinobacillus suis ATCC 33415
15 reactions and 13 genes.
The model file names no subsystems; reactions are grouped by the subsystem or pathway that their identifiers have in BiGG, VMH, KEGG or MetaCyc, so a group may be only a fragment of its pathway.

1. Acetolactate synthase, EC 2.2.1.6
   H+ + 2 Pyruvate → (S)-2-Acetolactate + CO2  (cytosol)
   Genes: (ilvN and ASU1_RS03240) or (ilvG and ilvM)

2. Ketol-acid reductoisomerase (2,3-dihydroxy-3-methylbutanoate), EC 1.1.1.86
   (R)-2,3-Dihydroxy-3-methylbutanoate + NADP+ ⇌ (S)-2-Acetolactate + H+ + NADPH  (cytosol)
   Genes: ilvC

3. Dihydroxy-acid dehydratase (2,3-dihydroxy-3-methylbutanoate), EC 4.2.1.9
   (R)-2,3-Dihydroxy-3-methylbutanoate → 3-Methyl-2-oxobutanoate + H2O  (cytosol)
   Genes: ilvD

4. 2-isopropylmalate synthase, EC 2.3.3.13
   3-Methyl-2-oxobutanoate + Acetyl-CoA + H2O → 3-Carboxy-3-hydroxy-4-methylpentanoate + CoA + H+  (cytosol)
   Genes: leuA

5. 2-isopropylmalate hydratase, EC 4.2.1.33
   2-Isopropylmaleate + H2O ⇌ 3-Carboxy-3-hydroxy-4-methylpentanoate  (cytosol)
   Genes: leuC and leuD

6. Valine transaminase, EC 2.6.1.6
   2-Oxoglutarate + L-Valine ⇌ 3-Methyl-2-oxobutanoate + L-Glutamate  (cytosol)
   Genes: ASU1_RS06955

7. Isoleucine transaminase, EC 2.6.1.42
   2-Oxoglutarate + L-Isoleucine ⇌ (S)-3-Methyl-2-oxopentanoate + L-Glutamate  (cytosol)
   Genes: ASU1_RS06955

8. Leucine transaminase, EC 2.6.1.67
   2-Oxoglutarate + L-Leucine ⇌ 4-Methyl-2-oxopentanoate + L-Glutamate  (cytosol)
   Genes: ASU1_RS06955

9. 3-isopropylmalate dehydrogenase, EC 1.1.1.85
   3-Carboxy-2-hydroxy-4-methylpentanoate + NAD+ → 3-Carboxy-4-methyl-2-oxopentanoate + H+ + NADH  (cytosol)
   Genes: leuB

10. 2-Oxo-4-methyl-3-carboxypentanoate decarboxylation, EC 1.1.1.85
   3-Carboxy-4-methyl-2-oxopentanoate + H+ → 4-Methyl-2-oxopentanoate + CO2  (cytosol)
   Genes: leuB (can also be spontaneous)

11. 3-isopropylmalate dehydratase, EC 4.2.1.33
   3-Carboxy-2-hydroxy-4-methylpentanoate ⇌ 2-Isopropylmaleate + H2O  (cytosol)
   Genes: leuC and leuD

12. L-threonine deaminase, EC 4.3.1.19
   L-Threonine → 2-Oxobutanoate + Ammonium  (cytosol)
   Genes: ASU1_RS05045 or ilvA

13. 2-aceto-2-hydroxybutanoate synthase, EC 2.2.1.6
   2-Oxobutanoate + H+ + Pyruvate → (S)-2-Aceto-2-hydroxybutanoate + CO2  (cytosol)
   Genes: (ilvN and ASU1_RS03240) or (ilvG and ilvM)

14. Ketol-acid reductoisomerase (2-Acetolactate), EC 1.1.1.86
   (S)-2-Aceto-2-hydroxybutanoate + H+ + NADPH ⇌ (R)-2,3-Dihydroxy-3-methylpentanoate + NADP+  (cytosol)
   Genes: ilvC

15. Dihydroxy-acid dehydratase (2,3-dihydroxy-3-methylpentanoate), EC 4.2.1.9
   (R)-2,3-Dihydroxy-3-methylpentanoate → (S)-3-Methyl-2-oxopentanoate + H2O  (cytosol)
   Genes: ilvD